# Novobiocin biosynthesis - Burkholderia thailandensis E254
KEGG pathway bthe00401
Organism: Burkholderia thailandensis E254 (Prokaryotes > Bacteria > Betaproteobacteria > Burkholderia)
The steps and any description are KEGG's general ones. This genome's genes are matched to them by orthology.
Class: Metabolism > Biosynthesis of other secondary metabolites

## Reactions
* L-Tyrosine <=> 3-(4-Hydroxyphenyl)pyruvate. L-Tyrosine + 2-Oxoglutarate <=> 3-(4-Hydroxyphenyl)pyruvate + L-Glutamate (R00734, EC 2.6.1.57, 2.6.1.9). Catalysed by histidinol-phosphate aminotransferase: hisC (BTN_1483), hisC (BTN_697); aromatic-amino-acid transaminase: tyrB (BTN_4005), BTN_4440, tyrB (BTN_4691).
